A KEGG organism pathway
Organism: Molossus molossus (Pallas's mastiff bat) (Eukaryotes > Animals > Mammals > Chiroptera)
The steps and any description are KEGG's general ones. This genome's genes are matched to them by orthology.

[Interactions and regulation (reference wiring, genes placed by orthology)]
  EGF group (EGF, PDGFA, PDGFB, PDGFC, PDGFD) activates EGFR/PDGFRA/PDGFRB.
  EGFR/PDGFRA/PDGFRB activates GRB2 and PIK3CA group (PIK3CA, PIK3CD, PIK3CB, PIK3R2, PIK3R1, 118626685 [PIK3R1_2_3]).
  GRB2 activates SOS2/SOS1.
  SOS2/SOS1 activates HRAS/KRAS/NRAS.
  HRAS/KRAS/NRAS activates RAF1 and RALGDS/118630659 [RALGDS].
  HRAS/KRAS/NRAS indirectly activates PLD1/PLD2 and PLCG1.
  RAF1 indirectly activates PLD1/PLD2 and CHKA/CHKB.
  RAF1 activates MAP2K1/MAP2K2 by phosphorylation.
  MAP2K1/MAP2K2 activates MAPK1/MAPK3 by phosphorylation.
  MAPK1/MAPK3 inhibits PCYT1A/PCYT1B by phosphorylation.
  MAPK1/MAPK3 induces expression of PLA2G4B group (PLA2G4B, PLA2G4E, PLA2G4F, PLA2G4A, PLA2G4D).
  RALGDS/118630659 [RALGDS] activates MAPK9/MAPK8/MAPK10.
  RALGDS/118630659 [RALGDS] indirectly activates PLD1/PLD2 and CHKA/CHKB.
  MAPK9/MAPK8/MAPK10 inhibits PCYT1A/PCYT1B by phosphorylation.
  MAPK9/MAPK8/MAPK10 induces expression of PLA2G4B group.
  PIK3CA group activates Phosphatidylinositol-3,4,5-trisphosphate.
  PIK3CA group indirectly activates CHKA/CHKB and PLD1/PLD2.
  Phosphatidylinositol-3,4,5-trisphosphate activates PDPK1.
  PDPK1 activates AKT1 group (AKT1, AKT2, AKT3, 118619617 [AKT]).
  AKT1 group inhibits TSC1/TSC2 by phosphorylation.
  RHEB activates MTOR.
  MTOR activates RPS6KB2/RPS6KB1 by phosphorylation.
  MTOR inhibits EIF4EBP1 by phosphorylation.
  SP1 indirectly activates SLC5A7 group (SLC5A7, SLC44A4, SLC44A5, SLC44A2, SLC44A3, SLC22A1, SLC22A2, SLC22A3, SLC22A5, SLC22A4).
  HIF1A indirectly activates CHKA/CHKB.
  Phosphatidate activates RAF1, MTOR, PIP5K1B/PIP5K1A/PIP5K1C and RAC1/RAC2/RAC3.
  RAC1/RAC2/RAC3 indirectly activates WASF1/WASF2/WASF3.
  PIP5K1B/PIP5K1A/PIP5K1C indirectly activates WAS.
  JUN/FOS indirectly activates CHKA/CHKB.
  SP1 indirectly activates PLD1/PLD2.
  SP1 indirectly activates PCYT1A/PCYT1B.
  Diacylglycerol activates PRKCA/PRKCB/PRKCG.

[Genes]
  PIP5K1B (118629413): phosphatidylinositol 4-phosphate 5-kinase type-1 beta isoform X1 [K00889; EC 2.7.1.68]
  PIP5K1A (118636949): phosphatidylinositol 4-phosphate 5-kinase type-1 alpha isoform X1 [K00889; EC 2.7.1.68]
  PIP5K1C (118643601): phosphatidylinositol 4-phosphate 5-kinase type-1 gamma isoform X1 [K00889; EC 2.7.1.68]
  DGKG (118616881): diacylglycerol kinase gamma isoform X1 [K00901; EC 2.7.1.107]
  DGKB (118619855): diacylglycerol kinase beta isoform X1 [K00901; EC 2.7.1.107]
  DGKI (118619905): diacylglycerol kinase iota [K00901; EC 2.7.1.107]
  DGKH (118622504): diacylglycerol kinase eta isoform X1 [K00901; EC 2.7.1.107]
  DGKA (118623392): diacylglycerol kinase alpha isoform X1 [K00901; EC 2.7.1.107]
  DGKD (118625746): diacylglycerol kinase delta isoform X1 [K00901; EC 2.7.1.107]
  DGKZ (118627494): diacylglycerol kinase zeta isoform X1 [K00901; EC 2.7.1.107]
  DGKE (118633882): diacylglycerol kinase epsilon isoform X1 [K00901; EC 2.7.1.107]
  DGKK (118636235): diacylglycerol kinase kappa [K00901; EC 2.7.1.107]
  DGKQ (118642389): diacylglycerol kinase theta isoform X1 [K00901; EC 2.7.1.107]
  PIK3CA (118617106): phosphatidylinositol 4,5-bisphosphate 3-kinase catalytic subunit alpha isoform isoform X1 [K00922; EC 2.7.1.153]
  PIK3CD (118626944): phosphatidylinositol 4,5-bisphosphate 3-kinase catalytic subunit delta isoform isoform X1 [K00922; EC 2.7.1.153]
  PIK3CB (118632927): phosphatidylinositol 4,5-bisphosphate 3-kinase catalytic subunit beta isoform isoform X1 [K00922; EC 2.7.1.153]
  PCYT1A (118617141): choline-phosphate cytidylyltransferase A isoform X1 [K00968; EC 2.7.7.15]
  PCYT1B (118636296): choline-phosphate cytidylyltransferase B isoform X1 [K00968; EC 2.7.7.15]
  CHPT1 (118624271): cholinephosphotransferase 1 [K00994; EC 2.7.8.2]
  PLPP2 (118616127): phospholipid phosphatase 2 isoform X1 [K01080; EC 3.1.3.4, 3.1.3.113, 3.1.3.114, 3.1.3.115]
  PLPP3 (118627180): phospholipid phosphatase 3 [K01080; EC 3.1.3.4, 3.1.3.113, 3.1.3.114, 3.1.3.115]
  PLPP1 (118641651): phospholipid phosphatase 1 isoform X1 [K01080; EC 3.1.3.4, 3.1.3.113, 3.1.3.114, 3.1.3.115]
  PLD1 (118617100): phospholipase D1 isoform X1 [K01115; EC 3.1.4.4]
  PLD2 (118633939): phospholipase D2 [K01115; EC 3.1.4.4]
  PLCG1 (118618299): 1-phosphatidylinositol 4,5-bisphosphate phosphodiesterase gamma-1 isoform X1 [K01116; EC 3.1.4.11]
  PIK3R2 (118616460): phosphatidylinositol 3-kinase regulatory subunit beta [K02649]
  118626685: phosphatidylinositol 3-kinase regulatory subunit gamma isoform X1 [K02649]
  PIK3R1 (118642883): phosphatidylinositol 3-kinase regulatory subunit alpha isoform X1 [K02649]
  PRKCA (118633872): protein kinase C alpha type isoform X1 [K02677; EC 2.7.11.13]
  HRAS (118643162): GTPase HRas isoform X1 [K02833]
  SOS2 (118616724): son of sevenless homolog 2 isoform X1 [K03099]
  SOS1 (118630966): son of sevenless homolog 1 isoform X1 [K03099]
  EGF (118634494): pro-epidermal growth factor isoform X1 [K04357]
  PDGFA (118615652): platelet-derived growth factor subunit A isoform X1 [K04359]
  EGFR (118620077): epidermal growth factor receptor [K04361; EC 2.7.10.1]
  PDGFRA (118624129): platelet-derived growth factor receptor alpha [K04363; EC 2.7.10.1]
  GRB2 (118633806): growth factor receptor-bound protein 2 [K04364]
  RAF1 (118633343): RAF proto-oncogene serine/threonine-protein kinase isoform X1 [K04366; EC 2.7.11.1]
  MAP2K1 (118628434): dual specificity mitogen-activated protein kinase kinase 1 [K04368; EC 2.7.12.2]
  MAP2K2 (118615385): dual specificity mitogen-activated protein kinase kinase 2 [K04369; EC 2.7.12.2]
  MAPK1 (118640210): mitogen-activated protein kinase 1 [K04371; EC 2.7.11.24]
  MAPK3 (118642307): mitogen-activated protein kinase 3 isoform X1 [K04371; EC 2.7.11.24]
  FOS (118618599): proto-oncogene c-Fos [K04379]
  RAC1 (118616519): ras-related C3 botulinum toxin substrate 1 [K04392]
  MAPK9 (118615122): mitogen-activated protein kinase 9 isoform X1 [K04440; EC 2.7.11.24]
  MAPK8 (118632456): mitogen-activated protein kinase 8 isoform X1 [K04440; EC 2.7.11.24]
  MAPK10 (118642157): mitogen-activated protein kinase 10 isoform X1 [K04440; EC 2.7.11.24]
  JUN (118627223): transcription factor AP-1 [K04448]
  118619617: LOW QUALITY PROTEIN: RAC-alpha serine/threonine-protein kinase-like [K04456; EC 2.7.11.1]
  AKT1 (118630299): RAC-alpha serine/threonine-protein kinase [K04456; EC 2.7.11.1]
  AKT2 (118638405): RAC-beta serine/threonine-protein kinase isoform X1 [K04456; EC 2.7.11.1]
  AKT3 (118640620): RAC-gamma serine/threonine-protein kinase isoform X1 [K04456; EC 2.7.11.1]
  SP1 (118623453): transcription factor Sp1 [K04684]
  RPS6KB2 (118627654): ribosomal protein S6 kinase beta-2 isoform X1 [K04688; EC 2.7.11.1]
  RPS6KB1 (118634239): ribosomal protein S6 kinase beta-1 isoform X1 [K04688; EC 2.7.11.1]
  PDGFRB (118615300): platelet-derived growth factor receptor beta [K05089; EC 2.7.10.1]
  PDGFC (118615386): platelet-derived growth factor C isoform X1 [K05450]
  PDGFD (118629069): platelet-derived growth factor D [K05450]
  WAS (118635814): wiskott-Aldrich syndrome protein [K05747]
  WASF2 (118627108): wiskott-Aldrich syndrome protein family member 2 [K05748]
  WASF1 (118621275): wiskott-Aldrich syndrome protein family member 1 [K05753]
  WASF3 (118624578): wiskott-Aldrich syndrome protein family member 3 isoform X1 [K06083]
  LYPLA1 (118631644): acyl-protein thioesterase 1 [K06128; EC 3.1.1.5]
  PDPK1 (118642806): 3-phosphoinositide-dependent protein kinase 1 isoform X1 [K06276; EC 2.7.11.1]
  MTOR (118627075): serine/threonine-protein kinase mTOR isoform X1 [K07203; EC 2.7.11.1]
  EIF4EBP1 (118622710): eukaryotic translation initiation factor 4E-binding protein 1 [K07205]
  TSC1 (118629416): hamartin isoform X1 [K07206]
  TSC2 (118642250): tuberin isoform X1 [K07207]
  RHEB (118619958): GTP-binding protein Rheb isoform X1 [K07208]
  KRAS (118624619): GTPase KRas isoform X1 [K07827]
  NRAS (118637822): GTPase NRas [K07828]
  RAC2 (118624097): ras-related C3 botulinum toxin substrate 2 [K07860]
  RAC3 (118634237): ras-related C3 botulinum toxin substrate 3 isoform X1 [K07861]
  SLC22A1 (118621674): MFS transporter, OCT family, solute carrier family 22 (organic cation transporter), member 1 [K08198]
  SLC22A2 (118621502): MFS transporter, OCT family, solute carrier family 22 (organic cation transporter), member 2 [K08199]
  SLC22A3 (118621218): MFS transporter, OCT family, solute carrier family 22 (organic cation transporter), member 3 [K08200]
  SLC22A5 (118643570): MFS transporter, OCT family, solute carrier family 22 (organic cation transporter), member 4/5/21 [K08202]
  SLC22A4 (118643571): MFS transporter, OCT family, solute carrier family 22 (organic cation transporter), member 4/5/21 [K08202]
  HIF1A (118627941): hypoxia-inducible factor 1-alpha [K08268]
  RALGDS (118629545): ral guanine nucleotide dissociation stimulator isoform X1 [K08732]
  118630659: ral guanine nucleotide dissociation stimulator-like [K08732]
  CHKA (118628428): choline kinase alpha isoform X1 [K14156; EC 2.7.1.32, 2.7.1.82]
  CHKB (118641144): choline/ethanolamine kinase [K14156; EC 2.7.1.32, 2.7.1.82]
  SLC5A7 (118626951): solute carrier family 5 (high affinity choline transporter), member 7 [K14387]
  SLC44A3 (118637408): solute carrier family 44 (choline transporter-like protein), member 3 [K15282]
  SLC44A4 (118621345): solute carrier family 44 (choline transporter-like protein), member 2/4/5 [K15377]
  SLC44A5 (118626514): solute carrier family 44 (choline transporter-like protein), member 2/4/5 [K15377]
  SLC44A2 (118643597): solute carrier family 44 (choline transporter-like protein), member 2/4/5 [K15377]
  PLA2G4B (118628856): cytosolic phospholipase A2 beta [K16342; EC 3.1.1.4]
  PLA2G4E (118634813): cytosolic phospholipase A2 epsilon [K16342; EC 3.1.1.4]
  PLA2G4F (118637733): cytosolic phospholipase A2 zeta [K16342; EC 3.1.1.4]
  PLA2G4A (118638018): cytosolic phospholipase A2 isoform X1 [K16342; EC 3.1.1.4]
  PLA2G4D (118641275): cytosolic phospholipase A2 delta [K16342; EC 3.1.1.4]
  PDGFB (118623957): platelet-derived growth factor subunit B isoform X1 [K17386]
  GPCPD1 (118618266): glycerophosphocholine phosphodiesterase GPCPD1 isoform X1 [K18695; EC 3.1.4.2]
  PRKCB (118641370): protein kinase C beta type isoform X1 [K19662; EC 2.7.11.13]
  PRKCG (118638191): protein kinase C gamma type [K19663; EC 2.7.11.13]

This pathway is Choline metabolism in cancer - Molossus molossus (Pallas's mastiff bat).
KEGG pathway mmf05231
Class: Human Diseases > Cancer: overview
